A KEGG organism pathway
Organism: Emergencia sp. JLR.KK010 (Prokaryotes > Bacteria > Clostridia > Emergencia)
The steps and any description are KEGG's general ones. This genome's genes are matched to them by orthology.
Only part of this genome's gene assignments is listed here.

[Reactions]
- Acetyl-CoA => Malonyl-CoA. ATP + Acetyl-CoA + HCO3- <=> ADP + Orthophosphate + Malonyl-CoA (R00742, EC 6.4.1.2). Catalysed by acetyl-CoA carboxylase, biotin carboxylase subunit: accC (V1225_06110); acetyl-CoA carboxylase carboxyl transferase subunit beta: accD (V1225_06115); acetyl-CoA carboxylase biotin carboxyl carrier protein: V1225_06105.
- Fumarate <=> (S)-Malate. (S)-Malate <=> Fumarate + H2O (R01082, EC 4.2.1.2). Catalysed by fumarate hydratase subunit beta: V1225_12955.
- Acetoacetyl-CoA => Acetyl-CoA. 2 Acetyl-CoA <=> CoA + Acetoacetyl-CoA (R00238, EC 2.3.1.9). Catalysed by acetyl-CoA C-acetyltransferase: V1225_03965.
- Acetyl-CoA => Pyruvate. 2 Reduced ferredoxin + Acetyl-CoA + CO2 + 2 H+ <=> 2 Oxidized ferredoxin + Pyruvate + CoA (R01196, EC 1.2.7.1, 1.2.7.11). Catalysed by pyruvate ferredoxin oxidoreductase alpha subunit: porA (V1225_13610); 2-oxoglutarate/2-oxoacid ferredoxin oxidoreductase subunit alpha: vorB (V1225_04275); pyruvate-ferredoxin/flavodoxin oxidoreductase: nifJ (V1225_04905), nifJ (V1225_08520), nifJ (V1225_14670).
- Acetyl-CoA => Pyruvate. Pyruvate + CoA + Oxidized flavodoxin <=> Acetyl-CoA + CO2 + Reduced flavodoxin (R10866, EC 1.2.8.1). Catalysed by pyruvate-ferredoxin/flavodoxin oxidoreductase: nifJ.
- Succinyl-CoA => 2-Oxoglutarate. 2 Reduced ferredoxin + Succinyl-CoA + CO2 + 2 H+ <=> 2 Oxidized ferredoxin + 2-Oxoglutarate + CoA (R01197, EC 1.2.7.11, 1.2.7.3). Catalysed by 2-oxoglutarate/2-oxoacid ferredoxin oxidoreductase subunit alpha: vorB.
- 5,10-Methylenetetrahydrofolate => 5-Methyltetrahydrofolate. 5-Methyltetrahydrofolate + NAD+ <=> 5,10-Methylenetetrahydrofolate + NADH + H+ (R07168, EC 1.5.1.54). Catalysed by methylenetetrahydrofolate reductase (NADH): metF (V1225_10355).
- Acetyl phosphate <=> Acetate. ATP + Acetate <=> ADP + Acetyl phosphate (R00315, EC 2.7.2.1). Catalysed by acetate kinase: V1225_10250.

Name of this pathway: Carbon fixation pathways in prokaryotes - Emergencia sp. JLR.KK010
KEGG pathway emj00720
Class: Metabolism > Energy metabolism

[Modules complete in this genome]
- Phosphate acetyltransferase-acetate kinase pathway, acetyl-CoA => acetate (M00579)
